Glutamate metabolism in Thermobifida halotolerans YIM 90462
Subsystem of EMBL GEMs Thermobifida halotolerans YIM 90462, a genome-scale metabolic model of Thermobifida halotolerans YIM 90462. It holds 4 reactions and 5 genes.
The model file names no subsystems; reactions are grouped by the subsystem or pathway that their identifiers have in BiGG, VMH, KEGG or MetaCyc, so a group may be only a fragment of its pathway.

reaction | equation | compartment | EC | gene rule | PMID
GLUNpp: Glutaminase | L-Glutamine + H2O → L-Glutamate + Ammonium | periplasm | 6.3.5.5 | WP_068691634.1 | -
GLUDxi: Glutamate dehydrogenase  NAD | L-Glutamate + H2O + NAD+ → 2-Oxoglutarate + H+ + NADH + Ammonium | cytosol | 1.4.1.4 | WP_068692149.1 | -
GLUDy: Glutamate dehydrogenase (NADP) | L-Glutamate + H2O + NADP+ ⇌ 2-Oxoglutarate + H+ + NADPH + Ammonium | cytosol | 1.4.1.4 | WP_068692947.1 | -
GLUSy: Glutamate synthase (NADPH) | 2-Oxoglutarate + L-Glutamine + H+ + NADPH → 2 L-Glutamate + NADP+ | cytosol | 1.4.1.13 | WP_068689500.1 and WP_068689502.1 | -

Genes: WP_068692149.1, WP_068692947.1, WP_068691634.1, WP_068689500.1, WP_068689502.1